Glycogen biosynthesis in Methylophaga muralis

Class: Glycan biosynthesis. Proteins placed by automatic annotation (unreviewed entries).

Member: glucose-1-phosphate adenylyltransferase (EC 2.7.7.27). Genes: glgC (A9E74_01078, A0A1E3GT18)
  alpha-D-glucose 1-phosphate + ATP + H(+) = ADP-alpha-D-glucose + diphosphate [RHEA:12120]
Member: starch synthase (EC 2.4.1.21). Genes: glgA (A9E74_00375, A0A1E3GUW8)
  [(1->4)-alpha-D-glucosyl](n) + ADP-alpha-D-glucose = [(1->4)-alpha-D-glucosyl](n+1) + ADP + H(+) [RHEA:18189]
Other members. Genes: glgB (A9E74_01079, A0A1E3GSY3)
